Anaplerotic Reactions in Arsenicicoccus bolidensis DSM 15745
Subsystem of EMBL GEMs Arsenicicoccus bolidensis DSM 15745, a genome-scale metabolic model of Arsenicicoccus bolidensis DSM 15745. It holds 5 reactions and 5 genes.
The model file names no subsystems; reactions are grouped by the subsystem or pathway that their identifiers have in BiGG, VMH, KEGG or MetaCyc, so a group may be only a fragment of its pathway.

1. Malic enzyme (NAD), EC 1.1.1.39
   L-Malate + Nicotinamide adenine dinucleotide -> CO2 + Nicotinamide adenine dinucleotide - reduced + Pyruvate  (cytosol)
   Genes: WP_029211275.1 or WP_029212824.1

2. Malic enzyme (NADP), EC 1.1.1.40
   L-Malate + Nicotinamide adenine dinucleotide phosphate -> CO2 + Nicotinamide adenine dinucleotide phosphate - reduced + Pyruvate  (cytosol)
   Genes: WP_029212824.1

3. Inorganic diphosphatase, EC 3.6.1.1
   H2O + Diphosphate -> H+ + 2 Phosphate  (cytosol)
   Genes: WP_019286505.1 or WP_029212742.1

4. Inorganic triphosphatase, EC 3.6.1.25
   H2O + Inorganic triphosphate -> H+ + Phosphate + Diphosphate  (cytosol)
   Genes: WP_029212742.1

5. Phosphoenolpyruvate carboxykinase, EC 4.1.1.49
   ATP + Oxaloacetate -> ADP + CO2 + Phosphoenolpyruvate  (cytosol)
   Genes: WP_029212831.1

Genes: WP_029211275.1, WP_029212824.1, WP_019286505.1, WP_029212742.1, WP_029212831.1